A KEGG organism pathway
Organism: Phascolarctos cinereus (koala) (Eukaryotes > Animals > Mammals > other Metatheria)
Projected from a reference pathway through KEGG orthologs, so not all of it need apply to this organism.

Interactions and regulation (reference wiring, genes placed by orthology):
  Key: -> activation, -| inhibition, => induced expression, =| repressed expression, --- binding, -+- dissociation, ..> indirect effect, -/- lost interaction, ... state change.
  PTPRC/110204354 [PTPRC] -> LCK; FYN (dephosphorylation)
  FYN -> LCK; ZAP70 (phosphorylation)
  LCK -> ZAP70 (phosphorylation)
  ZAP70 --- CD247; DLG1
  ZAP70 -> MAPK11 group (MAPK11, MAPK12, MAPK13, MAPK14); LAT; LCP2 (phosphorylation)
  CD247 --- FYN (phosphorylation)
  DLG1 --- MAPK11 group
  MAPK11 group -> NFATC2/NFATC1/NFATC3 (indirect effect)
  NFATC2/NFATC1/NFATC3 => IL2; IL4; IL5; IL10; IFNG; CSF2; TNF; CDK4
  LAT --- GRAP2
  GRAP2 --- LCP2
  CD4/CD8A/CD8B --- LCK
  CD3E --- FYN (phosphorylation)
  CBLB -| LCK; FYN (ubiquitination)
  CBLB -| ZAP70 (ubiquitination)
  NCK1/NCK2 --- LCP2
  NCK1/NCK2 -> PAK1 group (PAK1, PAK2, PAK3, PAK4, PAK5, PAK6, 110210302 [PAK5]) (phosphorylation)
  GRB2 --- LAT
  GRB2 -> SOS1/SOS2
  SOS1/SOS2 -> RASGRP1
  RASGRP1 -> HRAS group (HRAS, KRAS, NRAS, 110202309 [NRAS], 110203410 [NRAS], 110203411 [NRAS])
  HRAS group ..> FOS/JUN
  HRAS group -> RAF1
  RAF1 -> MAP2K1/MAP2K2 (phosphorylation)
  MAP2K1/MAP2K2 -> MAPK1/MAPK3 (phosphorylation)
  MAPK1/MAPK3 -> FOS/JUN (phosphorylation)
  FOS/JUN => IL2; IL4; IL5; IL10; IFNG; CSF2; TNF; CDK4
  ITK/TEC --- LCP2
  ITK/TEC -> VAV1/VAV2/VAV3; PLCG1 (phosphorylation)
  VAV1/VAV2/VAV3 --- LCP2
  VAV1/VAV2/VAV3 -> CDC42/RHOA/110209670 [RHOA]
  PLCG1 --- LCP2; LAT
  PLCG1 is linked to PRKCQ and RASGRP1 via Diacylglycerol
  PLCG1 -> D-myo-Inositol 1,4,5-trisphosphate
  PRKCQ -> MAP3K7
  PRKCQ -> CARD11 (phosphorylation)
  MAP3K7 -> IKBKB (phosphorylation)
  IKBKB phosphorylates NFKBIB/NFKBIA/NFKBIE
  NFKBIB/NFKBIA/NFKBIE -+- NFKB1/RELA
  NFKB1/RELA => IL2; IL4; IL5; IL10; IFNG; CSF2; TNF; CDK4
  Calcium cation -> PPP3CC group (PPP3CC, PPP3CA, PPP3CB, PPP3R1)
  PPP3CC group -> NFATC2/NFATC1/NFATC3 (dephosphorylation)
  PTPN6/PTPN11/110201173 [PTPN11] --- PDCD1; CTLA4
  PTPN6/PTPN11/110201173 [PTPN11] -| ZAP70; CD247; PIK3CD group (PIK3CD, PIK3CA, PIK3CB, PIK3R3, PIK3R1, PIK3R2) (dephosphorylation)
  PDCD1 -> PPP2CA group (PPP2CA, PPP2CB, PPP2R1B, PPP2R1A, PPP2R2B, PPP2R2D, PPP2R2C, PPP2R2A, PPP2R3A, PPP2R3C, PPP2R3B, PPP2R5B, PPP2R5C, PPP2R5D, PPP2R5E, PPP2R5A, LOC110194908)
  PPP2CA group -| AKT2/AKT1/AKT3 (dephosphorylation)
  AKT2/AKT1/AKT3 -| GSK3B (phosphorylation)
  AKT2/AKT1/AKT3 -> MAP3K8 (phosphorylation)
  MAP3K8 -> MAP3K14 (phosphorylation)
  MAP3K14 -> the complex of IKBKB + IKBKG + CHUK (phosphorylation)
  GSK3B -| NFATC2/NFATC1/NFATC3 (phosphorylation)
  PIK3CD group is linked to AKT2/AKT1/AKT3 via Phosphatidylinositol-3,4,5-trisphosphate
  PIK3CD group is linked to PDPK1 (relation type not given)
  PDPK1 -> AKT2/AKT1/AKT3 (phosphorylation)
  BCL10 --- MAP3K7
  the complex of MALT1 + BCL10 + CARD11 -> IKBKG (ubiquitination)
  MAP2K7 -> MAP3K7; MAPK10/MAPK8/MAPK9 (phosphorylation)
  MAPK10/MAPK8/MAPK9 -> FOS/JUN (phosphorylation)
  ICOS -> CD40LG; PIK3CD group
  CD28 -> GRB2; PIK3CD group

Genes:
  PIK3CD (110199476): phosphatidylinositol 4,5-bisphosphate 3-kinase catalytic subunit delta isoform [K00922; EC 2.7.1.153]
  PIK3CA (110204454): phosphatidylinositol 4,5-bisphosphate 3-kinase catalytic subunit alpha isoform [K00922; EC 2.7.1.153]
  PIK3CB (110208219): phosphatidylinositol 4,5-bisphosphate 3-kinase catalytic subunit beta isoform isoform X1 [K00922; EC 2.7.1.153]
  PLCG1 (110216705): 1-phosphatidylinositol 4,5-bisphosphate phosphodiesterase gamma-1 isoform X1 [K01116; EC 3.1.4.11]
  CDK4 (110210989): cyclin-dependent kinase 4 [K02089; EC 2.7.11.22]
  NFKB1 (110209686): LOW QUALITY PROTEIN: nuclear factor NF-kappa-B p105 subunit [K02580]
  NFKBIB (110202311): NF-kappa-B inhibitor beta [K02581]
  PIK3R3 (110209293): phosphatidylinositol 3-kinase regulatory subunit gamma [K02649]
  PIK3R1 (110216530): phosphatidylinositol 3-kinase regulatory subunit alpha isoform X1 [K02649]
  PIK3R2 (110223395): phosphatidylinositol 3-kinase regulatory subunit beta [K02649]
  HRAS (110202954): GTPase HRas isoform X1 [K02833]
  GSK3B (110208073): glycogen synthase kinase-3 beta isoform X1 [K03083; EC 2.7.11.26]
  SOS1 (110201388): LOW QUALITY PROTEIN: son of sevenless homolog 1 [K03099]
  SOS2 (110211774): son of sevenless homolog 2 [K03099]
  TNF (110199397): tumor necrosis factor [K03156]
  CD40LG (110197721): CD40 ligand [K03161]
  PPP2R1B (110210692): serine/threonine-protein phosphatase 2A 65 kDa regulatory subunit A beta isoform [K03456]
  PPP2R1A (110219910): serine/threonine-protein phosphatase 2A 65 kDa regulatory subunit A alpha isoform [K03456]
  PPP3CC (110200396): serine/threonine-protein phosphatase 2B catalytic subunit gamma isoform isoform X1 [K04348; EC 3.1.3.16]
  PPP3CA (110209680): serine/threonine-protein phosphatase 2B catalytic subunit alpha isoform isoform X1 [K04348; EC 3.1.3.16]
  PPP3CB (110221443): serine/threonine-protein phosphatase 2B catalytic subunit beta isoform isoform X1 [K04348; EC 3.1.3.16]
  RASGRP1 (110211064): RAS guanyl-releasing protein 1 [K04350]
  PPP2R2B (110192878): serine/threonine-protein phosphatase 2A 55 kDa regulatory subunit B beta isoform isoform X1 [K04354]
  PPP2R2D (110198683): serine/threonine-protein phosphatase 2A 55 kDa regulatory subunit B delta isoform isoform X1 [K04354]
  PPP2R2C (110212192): LOW QUALITY PROTEIN: protein phosphatase 2, regulatory subunit B, gamma [K04354]
  PPP2R2A (110222633): serine/threonine-protein phosphatase 2A 55 kDa regulatory subunit B alpha isoform isoform X1 [K04354]
  GRB2 (110219266): growth factor receptor-bound protein 2 [K04364]
  RAF1 (110204892): RAF proto-oncogene serine/threonine-protein kinase isoform X1 [K04366; EC 2.7.11.1]
  MAP2K1 (110205943): dual specificity mitogen-activated protein kinase kinase 1 [K04368; EC 2.7.12.2]
  MAP2K2 (110197417): dual specificity mitogen-activated protein kinase kinase 2 [K04369; EC 2.7.12.2]
  MAPK1 (110215167): LOW QUALITY PROTEIN: mitogen-activated protein kinase 1 [K04371; EC 2.7.11.24]
  MAPK3 (110221918): mitogen-activated protein kinase 3 [K04371; EC 2.7.11.24]
  FOS (110208312): proto-oncogene c-Fos [K04379]
  LOC110194908 (110194908): serine/threonine-protein phosphatase 2A catalytic subunit beta isoform-like isoform X1 [K04382; EC 3.1.3.16]
  PPP2CA (110211727): serine/threonine-protein phosphatase 2A catalytic subunit alpha isoform isoform X1 [K04382; EC 3.1.3.16]
  PPP2CB (110223036): serine/threonine-protein phosphatase 2A catalytic subunit beta isoform [K04382; EC 3.1.3.16]
  CDC42 (110206033): cell division control protein 42 homolog isoform X1 [K04393]
  PAK1 (110210535): LOW QUALITY PROTEIN: serine/threonine-protein kinase PAK 1 [K04409; EC 2.7.11.1]
  PAK2 (110208178): serine/threonine-protein kinase PAK 2 isoform X1 [K04410; EC 2.7.11.1]
  MAP3K8 (110211269): mitogen-activated protein kinase kinase kinase 8 [K04415; EC 2.7.11.25]
  MAP3K7 (110192034): mitogen-activated protein kinase kinase kinase 7 isoform X1 [K04427; EC 2.7.11.25]
  MAP2K7 (110202112): dual specificity mitogen-activated protein kinase kinase 7 isoform X1 [K04431; EC 2.7.12.2]
  MAPK10 (110209710): mitogen-activated protein kinase 10 isoform X1 [K04440; EC 2.7.11.24]
  MAPK8 (110215514): mitogen-activated protein kinase 8 isoform X1 [K04440; EC 2.7.11.24]
  MAPK9 (110216709): mitogen-activated protein kinase 9 isoform X1 [K04440; EC 2.7.11.24]
  MAPK11 (110205920): LOW QUALITY PROTEIN: mitogen-activated protein kinase 11 [K04441; EC 2.7.11.24]
  MAPK12 (110205921): mitogen-activated protein kinase 12 isoform X1 [K04441; EC 2.7.11.24]
  MAPK13 (110217326): mitogen-activated protein kinase 13 [K04441; EC 2.7.11.24]
  MAPK14 (110217327): mitogen-activated protein kinase 14 isoform X1 [K04441; EC 2.7.11.24]
  NFATC1 (110208752): nuclear factor of activated T-cells, cytoplasmic 1 isoform X1 [K04446]
  JUN (110212948): transcription factor AP-1 [K04448]
  AKT2 (110202713): RAC-beta serine/threonine-protein kinase [K04456; EC 2.7.11.1]
  AKT1 (110203042): LOW QUALITY PROTEIN: RAC-alpha serine/threonine-protein kinase [K04456; EC 2.7.11.1]
  AKT3 (110205475): RAC-gamma serine/threonine-protein kinase isoform X1 [K04456; EC 2.7.11.1]
  MAP3K14 (110215732): mitogen-activated protein kinase kinase kinase 14 [K04466; EC 2.7.11.25]
  CHUK (110213919): inhibitor of nuclear factor kappa-B kinase subunit alpha isoform X1 [K04467; EC 2.7.11.10]
  110209670: transforming protein RhoA-like isoform X1 [K04513]
  RHOA (110216905): transforming protein RhoA [K04513]
  IFNG (110211092): interferon gamma isoform X1 [K04687]
  NFKBIA (110211795): NF-kappa-B inhibitor alpha [K04734]
  RELA (110195563): transcription factor p65 isoform X1 [K04735]
  CSF2 (110211657): granulocyte-macrophage colony-stimulating factor-like [K05427]
  IL5 (110211821): interleukin-5 [K05428]
  IL2 (110223001): interleukin-2-like [K05429]
  IL4 (110211817): interleukin-4 [K05430]
  IL10 (110219537): interleukin-10 [K05443]
  PTPN6 (110213796): tyrosine-protein phosphatase non-receptor type 6 isoform X1 [K05697; EC 3.1.3.48]
  FYN (110222880): tyrosine-protein kinase Fyn isoform X1 [K05703; EC 2.7.10.2]
  VAV1 (110197377): proto-oncogene vav isoform X1 [K05730]
  VAV2 (110205369): guanine nucleotide exchange factor VAV2 isoform X1 [K05730]
  VAV3 (110217767): guanine nucleotide exchange factor VAV3 [K05730]
  PAK3 (110203451): serine/threonine-protein kinase PAK 3 [K05733; EC 2.7.11.1]
  PAK4 (110202246): LOW QUALITY PROTEIN: serine/threonine-protein kinase PAK 4 [K05734; EC 2.7.11.1]
  PAK6 (110223716): LOW QUALITY PROTEIN: serine/threonine-protein kinase PAK 6 [K05735; EC 2.7.11.1]
  PAK5 (110208060): LOW QUALITY PROTEIN: serine/threonine-protein kinase PAK 5 [K05736; EC 2.7.11.1]
  110210302: p21-activated kinase 5 [K05736; EC 2.7.11.1]
  LCK (110206265): tyrosine-protein kinase Lck [K05856; EC 2.7.10.2]
  NFKBIE (110213490): LOW QUALITY PROTEIN: NF-kappa-B inhibitor epsilon [K05872]
  PPP3R1 (110207663): calcineurin subunit B type 1 isoform X1 [K06268]
  PDPK1 (110221981): 3-phosphoinositide-dependent protein kinase 1 isoform X1 [K06276; EC 2.7.11.1]
  CD3D (110207189): T-cell surface glycoprotein CD3 delta chain [K06450]
  CD3E (110207187): T-cell surface glycoprotein CD3 epsilon chain [K06451]
  CD3G (110207190): T-cell surface glycoprotein CD3 gamma chain isoform X1 [K06452]
  CD247 (110199767): T-cell surface glycoprotein CD3 zeta chain [K06453]
  CD4 (110213788): T-cell surface glycoprotein CD4 [K06454]
  CD8A (110196316): T-cell surface glycoprotein CD8 alpha chain [K06458]
  CD8B (110196317): T-cell surface glycoprotein CD8 beta chain [K06459]
  CD28 (110198515): T-cell-specific surface glycoprotein CD28 [K06470]
  110204354: LOW QUALITY PROTEIN: receptor-type tyrosine-protein phosphatase C-like [K06478; EC 3.1.3.48]
  PTPRC (110219580): LOW QUALITY PROTEIN: receptor-type tyrosine-protein phosphatase C [K06478; EC 3.1.3.48]
  CTLA4 (110198519): cytotoxic T-lymphocyte protein 4 [K06538]
  ICOS (110198518): inducible T-cell costimulator [K06713]
  PDCD1 (110210180): programmed cell death protein 1 isoform X1 [K06744]
  IKBKB (110196387): inhibitor of nuclear factor kappa-B kinase subunit beta isoform X1 [K07209; EC 2.7.11.10]
  IKBKG (110200334): NF-kappa-B essential modulator isoform X1 [K07210]
  110201173: tyrosine-protein phosphatase non-receptor type 11-like isoform X1 [K07293; EC 3.1.3.48]
  PTPN11 (110203391): tyrosine-protein phosphatase non-receptor type 11 isoform X1 [K07293; EC 3.1.3.48]
  ZAP70 (110202117): tyrosine-protein kinase ZAP-70 [K07360; EC 2.7.10.2]
  LCP2 (110212316): lymphocyte cytosolic protein 2 [K07361]
  LAT (110222055): linker for activation of T cells family member 1 [K07362]
  ITK (110199718): tyrosine-protein kinase ITK/TSK [K07363; EC 2.7.10.2]
  TEC (110211254): tyrosine-protein kinase Tec [K07364; EC 2.7.10.2]
  NCK1 (110208205): NCK adaptor protein 1 [K07365]
  GRAP2 (110205809): GRB2-related adaptor protein 2 [K07366]
  CARD11 (110200101): caspase recruitment domain-containing protein 11 isoform X1 [K07367]
  BCL10 (110209945): B-cell lymphoma/leukemia 10 [K07368]
  MALT1 (110214149): mucosa-associated lymphoid tissue lymphoma translocation protein 1 isoform X1 [K07369; EC 3.4.22.-]
  KRAS (110193352): GTPase KRas isoform X1 [K07827]
  110202309: GTPase HRas-like [K07828]
  110203410: GTPase NRas-like [K07828]
  110203411: GTPase HRas-like [K07828]
  NRAS (110219182): GTPase NRas [K07828]
  PPP2R3A (110208200): LOW QUALITY PROTEIN: serine/threonine-protein phosphatase 2A regulatory subunit B'' subunit alpha [K11583]
  PPP2R3C (110211797): serine/threonine-protein phosphatase 2A regulatory subunit B'' subunit gamma isoform X1 [K11583]
  PPP2R3B (110212739): serine/threonine-protein phosphatase 2A regulatory subunit B'' subunit beta isoform X1 [K11583]
  PPP2R5B (110195321): serine/threonine-protein phosphatase 2A 56 kDa regulatory subunit beta isoform [K11584]
  PPP2R5C (110197331): serine/threonine-protein phosphatase 2A 56 kDa regulatory subunit gamma isoform isoform X1 [K11584]
  PPP2R5D (110201274): serine/threonine-protein phosphatase 2A 56 kDa regulatory subunit delta isoform [K11584]
  PPP2R5E (110208451): serine/threonine-protein phosphatase 2A 56 kDa regulatory subunit epsilon isoform isoform X1 [K11584]
  PPP2R5A (110222677): serine/threonine-protein phosphatase 2A 56 kDa regulatory subunit alpha isoform [K11584]
  DLG1 (110193183): disks large homolog 1 isoform X1 [K12076]
  NFATC2 (110206666): nuclear factor of activated T-cells, cytoplasmic 2 isoform X1 [K17332]
  NFATC3 (110210380): nuclear factor of activated T-cells, cytoplasmic 3 isoform X1 [K17333]
  PRKCQ (110193342): novel protein kinase C theta type [K18052; EC 2.7.11.13]
  NCK2 (110209420): NCK adaptor protein 2 [K19862]
  CBLB (110217499): E3 ubiquitin-protein ligase CBL-B isoform X1 [K22517; EC 2.3.2.27]

Name of this pathway: T cell receptor signaling pathway - Phascolarctos cinereus (koala)
KEGG pathway pcw04660
Class: Organismal Systems > Immune system

Activation of T lymphocytes is a key event for an efficient response of the immune system. It requires the involvement of the T-cell receptor (TCR) as well as costimulatory molecules such as CD28. Engagement of these receptors through the interaction with a foreign antigen associated with major histocompatibility complex molecules and CD28 counter-receptors B7.1/B7.2, respectively, results in a series of signaling cascades. These cascades comprise an array of protein-tyrosine kinases, phosphatases, GTP-binding proteins and adaptor proteins that regulate generic and specialised functions, leading to T-cell proliferation, cytokine production and differentiation into effector cells.
